Organism: Maribacter algarum (ex Zhang et al. 2020). Proteins placed by automatic annotation (unreviewed entries).

Sub-pathway: sirohydrochlorin from precorrin-2
Step 1 of 1: precorrin-2 dehydrogenase (EC 1.3.1.76). Genes: FEE95_16680 (A0A5S3PPA8), FEE95_09270 (A0A5S3PS00)
  precorrin-2 + NAD(+) = sirohydrochlorin + NADH + 2 H(+) [RHEA:15613]

Pathway: siroheme biosynthesis (porphyrin-containing compound metabolism) in Maribacter algarum (ex Zhang et al. 2020).
